Organism: Petunia axillaris
Source: MapMan bin assignment (PLAZA 5.0)

CERK1-LYK5 chitin receptor complex (3):
Peaxi162Scf00178g00310, Peaxi162Scf00420g00445, Peaxi162Scf00921g00021

Chitin receptor protein kinase (1):
Peaxi162Scf00362g00249

Protein kinase (5):
Peaxi162Scf00128g01633 Peaxi162Scf00170g00412 Peaxi162Scf01517g00132 Peaxi162Scf00146g01319 Peaxi162Scf00386g00811

MapMan bin: External stimuli response > pathogen > pattern-triggered immunity (PTI) network > fungal elicitor response
Identifier: 26.9.1.2
Parent bin: External stimuli response > pathogen > pattern-triggered immunity (PTI) network
Child terms with annotated genes: External stimuli response > pathogen > pattern-triggered immunity (PTI) network > fungal elicitor response > CERK1-LYK5 chitin receptor complex (3); External stimuli response > pathogen > pattern-triggered immunity (PTI) network > fungal elicitor response > chitin receptor protein kinase (CEBiP) (1); External stimuli response > pathogen > pattern-triggered immunity (PTI) network > fungal elicitor response > protein kinase (PBL27/RLCK185) (5)
